allantoin degradation to ureidoglycolate II (ammonia producing)

Organism: Trifolium pratense
Source: RedcloverCyc enzyme list, placed on PMN pathways by enzyme name (computationally predicted pathway/genome database)

Identifier: PWY-5698
Pathway class: Allantoin Degradation
Part of: allantoin degradation to glyoxylate II
Evidence in the reference record: experimental

Summary (from the reference record of this pathway):
Many organisms that degrade (S)-(+)-allantoin do so with the concomitant production of ammonia. There are two steps in which ammonia can form during allantoin degradation, and the first of them is the conversion of allantoate to (S)-ureidoglycolate by the enzyme allantoate amidohydrolase, which occurs via the intermediate a (-)-ureidoglycine. Other organisms can perform this conversion in a single step with production of urea (see allantoin degradation to ureidoglycolate I (urea producing)).

Steps:
1. (S)-(+)-allantoin [out] + H+ [out] => (S)-(+)-allantoin [in] + H+ [in] (TRANS-RXN0-444; location: inner membrane (sensu Gram-negative Bacteria))
   no enzyme is linked to this step in the database
2. (S)-(+)-allantoin + H2O => H+ + allantoate (EC 3.5.2.5; ALLANTOINASE-RXN)
   enzyme: allantoinase, encoded by TP57577_TGAC_V2_GENE36745
3. 2 H+ + allantoate + H2O => (S)-ureidoglycine + ammonium + CO2 (EC 3.5.3.9; ALLANTOATE-DEIMINASE-RXN)
   enzyme: allantoate amidohydrolase, encoded by TP57577_TGAC_V2_GENE135
4. (S)-ureidoglycine + H2O => (S)-ureidoglycolate + ammonium (EC 3.5.3.26; URUR-RXN)
   enzyme: (S)-ureidoglycine aminohydrolase, encoded by TP57577_TGAC_V2_GENE25747

Genes (3): TP57577_TGAC_V2_GENE36745, TP57577_TGAC_V2_GENE135, TP57577_TGAC_V2_GENE25747
